MapMan bin: Protein homeostasis > ubiquitin-proteasome system > ubiquitin-fold protein conjugation > Cullin-based ubiquitylation complexes > SKP1-CUL1-FBX (SCF) E3 ubiquitin ligase complexes > F-BOX substrate adaptor activities > substrate adaptor (EDL)
Species: Populus trichocarpa
Database: MapMan bin assignment (PLAZA 5.0)
Identifier: 19.2.2.8.1.4.2
Parent bin: Protein homeostasis > ubiquitin-proteasome system > ubiquitin-fold protein conjugation > Cullin-based ubiquitylation complexes > SKP1-CUL1-FBX (SCF) E3 ubiquitin ligase complexes > F-BOX substrate adaptor activities

Genes assigned to this bin (2):
- LOC7484560 (EID1-like F-box protein 2)
- LOC7472616 (EID1-like F-box protein 2)
